Methylglyoxal degradation in Ceraceosorus guamensis

Class: Secondary metabolite metabolism. Proteins placed by automatic annotation (unreviewed entries).

Sub-pathway: (R)-lactate from methylglyoxal
Step 2 of 2: hydroxyacylglutathione hydrolase (EC 3.1.2.6). Genes: IE81DRAFT_88876 (A0A316W434)
  an S-(2-hydroxyacyl)glutathione + H2O = a 2-hydroxy carboxylate + glutathione + H(+) [RHEA:21864]

Not placed at a step:
Other members. Genes: IE81DRAFT_323383 (A0A316VXS0)
